C5-Branched dibasic acid metabolism - Fusobacterium polymorphum
KEGG pathway fpol00660
Organism: Fusobacterium polymorphum (Prokaryotes > Bacteria > Fusobacteriota > Fusobacterium)
Genes are placed on KEGG's reference pathway by orthology. The organism may not use every step.
Class: Metabolism > Carbohydrate metabolism

Isoleucine biosynthesis, pyruvate => 2-oxobutanoate (module M00535, partly present)
1. Pyruvate => (R)-2-Methylmalate. Reaction R07399. No gene is listed for this step.
2. (R)-2-Methylmalate <=> 2-Methylmaleate. (R)-2-Methylmalate <=> 2-Methylmaleate + H2O (R03896, EC 4.2.1.35). Catalysed by 3-isopropylmalate/(R)-2-methylmalate dehydratase large subunit: leuC (ERS445057_02332); 3-isopropylmalate/(R)-2-methylmalate dehydratase small subunit: leuD (ERS445057_02331).
3. 2-Methylmaleate <=> D-erythro-3-Methylmalate. 2-Methylmaleate + H2O <=> D-erythro-3-Methylmalate (R03898, EC 4.2.1.35). Catalysed by 3-isopropylmalate/(R)-2-methylmalate dehydratase large subunit: leuC; 3-isopropylmalate/(R)-2-methylmalate dehydratase small subunit: leuD.
4. D-erythro-3-Methylmalate <=> 2-Oxobutanoate. 2-Oxobutanoate + CO2 + NADH + H+ <=> D-erythro-3-Methylmalate + NAD+ (R00994, EC 1.1.1.85). Catalysed by 3-isopropylmalate dehydrogenase: leuB (ERS445057_02330).

Further reactions
  Pyruvate => (S)-2-Acetolactate. (S)-2-Acetolactate + CO2 <=> 2 Pyruvate (R00226, EC 2.2.1.6). Catalysed by acetolactate synthase I/II/III large subunit: ilvG (ERS445057_00340), ilvB (ERS445057_02335); acetolactate synthase I/III small subunit: ilvH (ERS445057_02334).
  L-threo-3-Methylaspartate <=> L-Glutamate (R00262, EC 5.4.99.1). Catalysed by methylaspartate mutase sigma subunit: mamA (ERS445057_00507); methylaspartate mutase epsilon subunit: glmE (ERS445057_00505).

Compounds on the reference map, across all species
Pyruvate; Acetyl-CoA; L-Glutamate; 2-Oxoglutarate; Acetate; Glyoxylate; Propanoyl-CoA; 2-Oxobutanoate; cis-Aconitate; Itaconate; Itaconyl-CoA; 4-Methylene-L-glutamate; (R)-Acetoin; (3S)-Citramalyl-CoA; 4-Methylene-L-glutamine; Mesaconate; 2-Methylmaleate; trans-Aconitate; (R)-2-Methylmalate; (S)-2-Methylmalate; 2-Hydroxyglutarate; Propanoyl phosphate; L-threo-3-Methylaspartate; (S)-2-Acetolactate; L-erythro-3-Methylmalyl-CoA; 2-Methylfumaryl-CoA; L-threo-3-Methylmalate; Methyloxaloacetate; D-threo-3-Methylmalate; D-erythro-3-Methylmalate; Parapyruvate; 4-Hydroxy-4-methylglutamate; 4-Methylene-2-oxoglutarate; 4-Methyl-L-glutamate; 2-Hydroxyparaconate

Related pathways
  Glycolysis / Gluconeogenesis; Citrate cycle (TCA cycle); Alanine, aspartate and glutamate metabolism; Valine, leucine and isoleucine biosynthesis; Pyruvate metabolism; Propanoate metabolism; Nicotinate and nicotinamide metabolism
